Rubisco shunt

Organism: Zea mays Ki11
Source: MaizeGDB_E2P2_Ki11 E2P2 pathway table (computationally predicted pathway/genome database)

Identifier: PWY-5723
Pathway class: Generation of Precursor Metabolites and Energy
Linked pathways: pyruvate -> pyruvate decarboxylation to acetyl CoA
Evidence in the reference record: computational

Summary (from the reference record of this pathway):
Oil is a major carbon reserve in most plant seeds. Conversion of carbohydrates to oil is generally achieved by glycolysis I (from glucose 6-phosphate) and glycolysis IV (plant cytosol). Pyruvate, the end product of glycolysis, is further decarboxylated to acetyl-CoA, the precursor for fatty acid and oil biosynthesis. However, in the process, one-third of carbon is lost as CO2. An elegant experiment recently reported by Schwender et. al.[PMID 15592419], illustrated the existence of a Rubisco shunt. Comparing to glycolysis, the Rubisco shunt results in an increase of carbon conversion efficiency, yielding 20% more acetyl-CoA with 40% less carbon loss. They further showed that in oilseed rape, the Rubisco shunt is responsible for the production of 37% -75% of phosphoglycerate in the developing embryo. There are three stages in the Rubisco shunt. Stage I is composed of the non-oxidative pentose phosphate pathway (in reverse direction of what is shown in pentose phosphate pathway (non-oxidative branch)), where a series re-arrangement of carbon skeleton converts the six-carbon sugar fructose-6-phosphate to the five-carbon sugar ribulose-5-phosphate. Ribulose-5-phosphate is further converted to ribulose-1,5-bisphosphate. The net change is: 5 fructose-6-phosphate = 6 ribulose-1,5-bisphosphate Stage II is catalyzed by the carboxylase activity of Rubisco, which fixes one molecule CO2 with one molecule ribulose-1,5-bisphosphate yielding two molecules three-carbon phosphoglycerate. The net change is: 6 ribulose-1,5-bisphosphate + 6 CO2 = 12 phosphoglycerate In stage III, phosphoglycerate is converted to pyruvate via the later steps of glycolysis. Pyruvate is further metabolized to acetyl-CoA which fuels fatty acid biosynthesis (fatty acid biosynthesis initiation I and seed oil (diacylglycerol and triacylglycerol biosynthesis) accumulation. The net change is: 12 phosphoglycerate = 12 acetyl-CoA + 12 CO2 Overall, the net carbon stoichiometry via Rubisco shunt is: 5 fructose-6-phosphate = 12 acetyl-CoA + 6 CO2 Comparing to glycolysis: 5 fructose-6-phosphate = 10 acetyl-CoA + 10 CO2 Thus Rubisco shunt allows the conversion of carbohydrate into 20% more acetyl-CoA than glycolysis, and has 40% less carbon loss as CO2. Note that there is no active Calvin-Benson-Bassham cycle following the Rubisco step in developing seeds. This allows the continuation of Rubisco shunt to stage III. The whole pathway is located in the plastid.

Reaction steps:
1. β-D-fructofuranose 6-phosphate + D-glyceraldehyde 3-phosphate <=> D-erythrose 4-phosphate + D-xylulose 5-phosphate (EC 2.2.1.1; 2TRANSKETO-RXN)
   enzyme: transketolase, encoded by Zm00030ab086440, Zm00030ab241510, Zm00030ab380900, Zm00030ab392230
2. β-D-fructofuranose 6-phosphate + D-erythrose 4-phosphate <=> D-sedoheptulose 7-phosphate + D-glyceraldehyde 3-phosphate (EC 2.2.1.2; TRANSALDOL-RXN)
   enzyme: transaldolase, encoded by Zm00030ab142780, Zm00030ab173000, Zm00030ab366470
3. D-sedoheptulose 7-phosphate + D-glyceraldehyde 3-phosphate <=> D-ribose 5-phosphate + D-xylulose 5-phosphate (EC 2.2.1.1; 1TRANSKETO-RXN)
   enzyme: transketolase, encoded by Zm00030ab086440, Zm00030ab241510, Zm00030ab380900, Zm00030ab392230
4. D-ribose 5-phosphate <=> D-ribulose 5-phosphate (EC 5.3.1.6; RIB5PISOM-RXN)
   enzyme: ribose-5-phosphate isomerase, encoded by Zm00030ab029200, Zm00030ab214870, Zm00030ab302160
5. D-xylulose 5-phosphate <=> D-ribulose 5-phosphate (EC 5.1.3.1; RIBULP3EPIM-RXN)
   enzyme: ribulose-phosphate 3-epimerase, encoded by Zm00030ab005810, Zm00030ab319870, Zm00030ab405070
   follows step 3
6. D-ribulose 5-phosphate + ATP => H+ + D-ribulose-1,5-bisphosphate + ADP (EC 2.7.1.19; PHOSPHORIBULOKINASE-RXN)
   enzyme: phosphoribulokinase, encoded by Zm00030ab071500, Zm00030ab189030, Zm00030ab253190
   follows step 4
7. D-ribulose-1,5-bisphosphate + CO2 + H2O => 2 3-phospho-D-glycerate + 2 H+ (EC 4.1.1.39; RIBULOSE-BISPHOSPHATE-CARBOXYLASE-RXN)
   enzyme: ribulose-bisphosphate carboxylase, encoded by Zm00030ab027390, Zm00030ab048560, Zm00030ab092440, Zm00030ab198770, Zm00030ab282680, Zm00030ab439520, Zm00030ab439820, Zm00030ab440050, Zm00030ab440230, Zm00030ab440370, Zm00030ab440450, Zm00030ab440690, Zm00030ab441620, Zm00030ab441640, Zm00030ab441830, Zm00030ab441840, Zm00030ab442470, Zm00030ab442480, Zm00030ab442900, Zm00030ab443450, Zm00030ab443620, Zm00030ab443630, Zm00030ab444200, Zm00030ab444580, Zm00030ab445680, Zm00030ab445910, Zm00030ab445980, Zm00030ab446390
8. 3-phospho-D-glycerate <=> 2-phospho-D-glycerate (EC 5.4.2.12; 3PGAREARR-RXN)
   enzyme: phosphoglycerate mutase (2,3-diphosphoglycerate-independent), encoded by Zm00030ab015930, Zm00030ab036270, Zm00030ab090260, Zm00030ab108330, Zm00030ab137660, Zm00030ab149500, Zm00030ab371160, Zm00030ab413970
9. 2-phospho-D-glycerate <=> phosphoenolpyruvate + H2O (EC 4.2.1.11; 2PGADEHYDRAT-RXN)
   enzyme: phosphopyruvate hydratase, encoded by Zm00030ab026910, Zm00030ab068560, Zm00030ab098710, Zm00030ab312590, Zm00030ab380730, Zm00030ab400620
   follows step 7
10. H+ + phosphoenolpyruvate + ADP => pyruvate + ATP (EC 2.7.1.40; PEPDEPHOS-RXN)
   enzyme: pyruvate kinase, encoded by Zm00030ab024240, Zm00030ab052300, Zm00030ab057300, Zm00030ab060630, Zm00030ab066010, Zm00030ab128900, Zm00030ab157880, Zm00030ab168640, Zm00030ab197950, Zm00030ab302380, Zm00030ab392840, Zm00030ab409560, Zm00030ab437780
   follows step 7

Genes (71): Zm00030ab086440, Zm00030ab241510, Zm00030ab380900, Zm00030ab392230, Zm00030ab142780, Zm00030ab173000, Zm00030ab366470, Zm00030ab029200, Zm00030ab214870, Zm00030ab302160, Zm00030ab005810, Zm00030ab319870, Zm00030ab405070, Zm00030ab071500, Zm00030ab189030, Zm00030ab253190, Zm00030ab027390, Zm00030ab048560, Zm00030ab092440, Zm00030ab198770, Zm00030ab282680, Zm00030ab439520, Zm00030ab439820, Zm00030ab440050, Zm00030ab440230, Zm00030ab440370, Zm00030ab440450, Zm00030ab440690, Zm00030ab441620, Zm00030ab441640, Zm00030ab441830, Zm00030ab441840, Zm00030ab442470, Zm00030ab442480, Zm00030ab442900, Zm00030ab443450, Zm00030ab443620, Zm00030ab443630, Zm00030ab444200, Zm00030ab444580, Zm00030ab445680, Zm00030ab445910, Zm00030ab445980, Zm00030ab446390, Zm00030ab015930, Zm00030ab036270, Zm00030ab090260, Zm00030ab108330, Zm00030ab137660, Zm00030ab149500, Zm00030ab371160, Zm00030ab413970, Zm00030ab026910, Zm00030ab068560, Zm00030ab098710, Zm00030ab312590, Zm00030ab380730, Zm00030ab400620, Zm00030ab024240, Zm00030ab052300, Zm00030ab057300, Zm00030ab060630, Zm00030ab066010, Zm00030ab128900, Zm00030ab157880, Zm00030ab168640, Zm00030ab197950, Zm00030ab302380, Zm00030ab392840, Zm00030ab409560, Zm00030ab437780
